A KEGG organism pathway
Organism: Oscillatoria nigro-viridis (Prokaryotes > Bacteria > Cyanobacteriota > Phormidium)
Genes are placed on KEGG's reference pathway by orthology. The organism may not use every step.

[Reactions]
* 5-Fluoromuconolactone => 2-Maleylacetate. 5-Fluoromuconolactone + H2O <=> 2-Maleylacetate + Hydrofluoric acid (R08120, EC 3.1.1.45). Catalysed by carboxymethylenebutenolidase: Osc7112_4540, Osc7112_5128.
* 4-Fluoromuconolactone => 2-Maleylacetate. 4-Fluoromuconolactone + H2O <=> 2-Maleylacetate + Hydrofluoric acid (R08121, EC 3.1.1.45). Catalysed by carboxymethylenebutenolidase: Osc7112_4540, Osc7112_5128.

Name of this pathway: Fluorobenzoate degradation - Oscillatoria nigro-viridis
KEGG pathway oni00364
Class: Metabolism > Xenobiotics biodegradation and metabolism
